Protoheme biosynthesis in Pontivivens marinum

Class: Porphyrin-containing compound metabolism. Proteins placed by automatic annotation (unreviewed entries).

Sub-pathway: protoheme from protoporphyrin-IX
Step 1 of 1: protoporphyrin ferrochelatase (EC 4.98.1.1); coproporphyrin ferrochelatase (EC 4.99.1.9). Genes: hemH (SAMN06273572_101647, A0A2C9CNL4)
  heme b + 2 H(+) = protoporphyrin IX + Fe(2+) [RHEA:22584]
  Fe-coproporphyrin III + 2 H(+) = coproporphyrin III + Fe(2+) [RHEA:49572]
